Pathway: Acarbose and validamycin biosynthesis - Gulosibacter molinativorax
KEGG pathway gmn00525
Organism: Gulosibacter molinativorax (Prokaryotes > Bacteria > Actinomycetota > Gulosibacter)
Genes are placed on KEGG's reference pathway by orthology. The organism may not use every step.
Class: Metabolism > Biosynthesis of other secondary metabolites

## Reactions
  D-Glucose 1-phosphate => dTDP-glucose. dTTP + D-Glucose 1-phosphate <=> Diphosphate + dTDP-glucose (R02328, EC 2.7.7.24). Catalysed by glucose-1-phosphate thymidylyltransferase: rmlA (GMOLON4_1732).
  dTDP-glucose => dTDP-4-oxo-6-deoxy-D-glucose. dTDP-glucose <=> dTDP-4-oxo-6-deoxy-D-glucose + H2O (R06513, EC 4.2.1.46). Catalysed by dTDP-glucose 4,6-dehydratase: rmlB (GMOLON4_1730).
